A KEGG organism pathway
Organism: Shouchella lehensis (Prokaryotes > Bacteria > Bacilli > Shouchella)
Genes are placed on KEGG's reference pathway by orthology. The organism may not use every step.

## Genes
- BleG1_1380: protein-export membrane protein SecD [K03072]
- BleG1_1381: protein-export membrane protein SecF [K03074]
- BleG1_0019: preprotein translocase subunit secE [K03073]
- BleG1_2991: preprotein translocase subunit SecG [K03075]
- BleG1_0054: preprotein translocase subunit SecY [K03076]
- BleG1_1374: preprotein translocase YajC [K03210]
- BleG1_3773: Membrane insertion protein OxaA 2 [K03217]
- BleG1_3994: Membrane protein oxaA 1 [K03217]
- BleG1_3038: Protein translocase subunit secA [K03070; EC 7.4.2.8]
- BleG1_2284: cell division protein-like protein [K03110]
- BleG1_2282: signal recognition particle protein [K03106; EC 3.6.5.4]
- BleG1_3170: Sec-independent protein translocase protein tatA/E-like protein [K03116]
- BleG1_3169: sec-independent protein translocase protein TatC [K03118]

This pathway is Bacterial secretion system - Shouchella lehensis.
KEGG pathway ble03070
Class: Environmental Information Processing > Membrane transport
